XMP biosynthesis via de novo pathway in Tersicoccus phoenicis

Class: Purine metabolism. Proteins placed by automatic annotation (unreviewed entries).

Sub-pathway: XMP from IMP
Step 1 of 1: IMP dehydrogenase (EC 1.1.1.205). Genes: guaB (BKD30_14630, A0A1R1L6E7)
  IMP + NAD(+) + H2O = XMP + NADH + H(+) [RHEA:11708]
